Pentose phosphate pathway - Sporosarcina trichiuri
KEGG pathway strb00030
Organism: Sporosarcina trichiuri (Prokaryotes > Bacteria > Bacilli > Sporosarcina)
Projected from a reference pathway through KEGG orthologs, so not all of it need apply to this organism.
Only part of this genome's gene assignments is listed here.
Class: Metabolism > Carbohydrate metabolism

The pentose phosphate pathway is a process of glucose turnover that produces NADPH as reducing equivalents and pentoses as essential parts of nucleotides. There are two different phases in the pathway. One is irreversible oxidative phase in which glucose-6P is converted to ribulose-5P by oxidative decarboxylation, and NADPH is generated. The other is reversible non-oxidative phase in which phosphorylated sugars are interconverted to generate xylulose-5P, ribulose-5P, and ribose-5P. Phosphoribosyl pyrophosphate (PRPP) formed from ribose-5P is an activated compound used in the biosynthesis of histidine and purine/pyrimidine nucleotides. This pathway map also shows the Entner-Doudoroff pathway where 6-P-gluconate is dehydrated and then cleaved into pyruvate and glyceraldehyde-3P.

Pentose phosphate pathway, non-oxidative phase, fructose-6P => ribose-5P (module M00007, complete in this genome):
(1) D-Fructose 6-phosphate + D-Glyceraldehyde 3-phosphate <=> D-Erythrose 4-phosphate + D-Xylulose 5-phosphate (R01067, EC 2.2.1.1). Catalysed by transketolase: tkt (QWT68_06635).
(2) D-Erythrose 4-phosphate + D-Fructose 6-phosphate <=> Sedoheptulose 7-phosphate + D-Glyceraldehyde 3-phosphate. Sedoheptulose 7-phosphate + D-Glyceraldehyde 3-phosphate <=> D-Erythrose 4-phosphate + D-Fructose 6-phosphate (R08575, EC 2.2.1.2). Catalysed by transaldolase: fsa (QWT68_10585).
(3) Sedoheptulose 7-phosphate + D-Glyceraldehyde 3-phosphate <=> D-Ribose 5-phosphate + D-Xylulose 5-phosphate (R01641, EC 2.2.1.1). Catalysed by transketolase: tkt.
(4) D-Xylulose 5-phosphate <=> D-Ribulose 5-phosphate. D-Ribulose 5-phosphate <=> D-Xylulose 5-phosphate (R01529, EC 5.1.3.1). Catalysed by ribulose-phosphate 3-epimerase: rpe (QWT68_07285).
(5) D-Ribulose 5-phosphate <=> D-Ribose 5-phosphate. D-Ribose 5-phosphate <=> D-Ribulose 5-phosphate (R01056, EC 5.3.1.6). Catalysed by ribose 5-phosphate isomerase B: rpiB (QWT68_10515).

Further reactions:
* D-Fructose 6-phosphate => D-Fructose 1,6-bisphosphate. ATP + D-Fructose 6-phosphate <=> ADP + D-Fructose 1,6-bisphosphate (R00756, EC 2.7.1.11). Catalysed by 6-phosphofructokinase 1: pfkA (QWT68_03065).
* D-Fructose 1,6-bisphosphate <=> D-Glyceraldehyde 3-phosphate. D-Fructose 1,6-bisphosphate <=> Glycerone phosphate + D-Glyceraldehyde 3-phosphate (R01068, EC 4.1.2.13). Catalysed by fructose-bisphosphate aldolase, class I: QWT68_14385.
* D-Fructose 1,6-bisphosphate => D-Fructose 6-phosphate. D-Fructose 1,6-bisphosphate + H2O <=> D-Fructose 6-phosphate + Orthophosphate (R00762, EC 3.1.3.11). Catalysed by fructose-1,6-bisphosphatase II: glpX (QWT68_10575).
* D-Gluconic acid => 2-Keto-D-gluconic acid. D-Gluconic acid + FAD <=> 2-Keto-D-gluconic acid + FADH2 (R01741, EC 1.1.99.3). Catalysed by gluconate 2-dehydrogenase alpha chain: QWT68_09735.
* D-Ribose <=> D-Ribose 5-phosphate. ATP + D-Ribose <=> ADP + D-Ribose 5-phosphate (R01051, EC 2.7.1.15). Catalysed by ribokinase: rbsK (QWT68_09345).
* alpha-D-Ribose 1-phosphate <=> D-Ribose 5-phosphate (R01057, EC 5.4.2.7). Catalysed by phosphopentomutase: deoB (QWT68_06545).
* 2-Deoxy-D-ribose 1-phosphate <=> 2-Deoxy-D-ribose 5-phosphate (R02749, EC 5.4.2.7). Catalysed by phosphopentomutase: deoB.
* 2-Deoxy-D-ribose 5-phosphate <=> D-Glyceraldehyde 3-phosphate. 2-Deoxy-D-ribose 5-phosphate <=> D-Glyceraldehyde 3-phosphate + Acetaldehyde (R01066, EC 4.1.2.4). Catalysed by deoxyribose-phosphate aldolase: deoC (QWT68_05860).
* Deoxyribose <=> 2-Deoxy-D-ribose 5-phosphate. 2-Deoxy-D-ribose 5-phosphate + ADP <=> Deoxyribose + ATP (R02750, EC 2.7.1.15). Catalysed by ribokinase: rbsK.

Modules complete in this genome:
* Pentose phosphate pathway, non-oxidative phase, fructose-6P => ribose-5P (M00007)
